EMBL GEMs Tangfeifania diversioriginum DSM 27063: TCA cycle
Organism: Tangfeifania diversioriginum DSM 27063
4 reactions and 6 genes.
The model file names no subsystems; reactions are grouped by the subsystem or pathway that their identifiers have in BiGG, VMH, KEGG or MetaCyc, so a group may be only a fragment of its pathway.

1. 2-oxoglutarate synthase (rev), EC 1.2.7.3
   2-Oxoglutarate + Coenzyme A + H+ + Oxidized ferredoxin => CO2 + Succinyl-CoA + Reduced ferredoxin  (cytosol)

2. Pyruvate carboxylase, EC 6.4.1.1
   ATP + Bicarbonate + Pyruvate => ADP + H+ + Oxaloacetate + Phosphate  (cytosol)
   Genes: WP_073168653.1 or WP_073172391.1 or (WP_073170559.1 and WP_073172629.1)

3. Pyruvate dehydrogenase (dihydrolipoamide dehydrogenase) reversible, EC 1.8.1.4
   Nicotinamide adenine dinucleotide + Dihydrolipoamide => H+ + Nicotinamide adenine dinucleotide - reduced + Lipoamide  (cytosol)
   Genes: WP_073169168.1

4. Oxoglutarate dehydrogenase (lipoamide), EC 1.2.4.2
   2-Oxoglutarate + H+ + Lipoamide <=> CO2 + S Succinyldihydrolipoamide  (cytosol)
   Genes: WP_073168619.1

Genes: WP_073168619.1, WP_073168653.1, WP_073172391.1, WP_073170559.1, WP_073172629.1, WP_073169168.1